# alpha-Linolenic acid metabolism - Pleuronectes platessa (European plaice)
KEGG pathway pplt00592
Organism: Pleuronectes platessa (European plaice) (Eukaryotes > Animals > Fishes > other Teleostei)
The steps and any description are KEGG's general ones. This genome's genes are matched to them by orthology.
Class: Metabolism > Lipid metabolism

[Reactions]
  OPC8-CoA => trans-2-Enoyl-OPC8-CoA. OPC8-CoA + FAD <=> trans-2-Enoyl-OPC8-CoA + FADH2 (R07888, EC 1.3.3.6). Catalysed by acyl-CoA oxidase: acox3 (128429927), acox1 (128435212).
  3-Oxo-OPC8-CoA => OPC6-CoA. OPC6-CoA + Acetyl-CoA <=> CoA + 3-Oxo-OPC8-CoA (R07891, EC 2.3.1.16). Catalysed by acetyl-CoA acyltransferase 1: acaa1 (128437541).
  OPC6-CoA => trans-2-Enoyl-OPC6-CoA. OPC6-CoA + FAD <=> trans-2-Enoyl-OPC6-CoA + FADH2 (R07892, EC 1.3.3.6). Catalysed by acyl-CoA oxidase: acox3, acox1.
  3-Oxo-OPC6-CoA => OPC4-CoA. OPC4-CoA + Acetyl-CoA <=> CoA + 3-Oxo-OPC6-CoA (R07895, EC 2.3.1.16). Catalysed by acetyl-CoA acyltransferase 1: acaa1.
  OPC4-CoA => trans-2-Enoyl-OPC4-CoA. OPC4-CoA + FAD <=> trans-2-Enoyl-OPC4-CoA + FADH2 (R07896, EC 1.3.3.6). Catalysed by acyl-CoA oxidase: acox3, acox1.
  3-Oxo-OPC4-CoA => (+)-7-Isojasmonic acid CoA. (+)-7-Isojasmonic acid CoA + Acetyl-CoA <=> CoA + 3-Oxo-OPC4-CoA (R07899, EC 2.3.1.16). Catalysed by acetyl-CoA acyltransferase 1: acaa1.
  Phosphatidylcholine => (9Z,12Z,15Z)-Octadecatrienoic acid. Phosphatidylcholine + H2O <=> 1-Acyl-sn-glycero-3-phosphocholine + (9Z,12Z,15Z)-Octadecatrienoic acid (R07859, EC 3.1.1.4). Catalysed by secretory phospholipase A2: pla2g3 (128425061), 128425362, 128425363, 128425364, 128425365, 128425366, 128425367, 128425368, 128425369, 128425370, 128425371, 128425374, 128425375, 128437254, pla2g12a (128437294), 128437979, 128438355, 128438356, proca1 (128440547), pla2g10 (128458807); phospholipase B1, membrane-associated: 128450524, plb1 (128451569), 128460373, si:dkey-177p2.18 (128460632); cytosolic phospholipase A2: pla2g4ab (128447994), 128459019; calcium-independent phospholipase A2: pla2g6 (128437201); HRAS-like suppressor 3: 128425168, plaat1l (128430955), 128446460, 128450336, 128450339, 128450340, 128450995, 128451000, 128451001.
  Phosphatidylcholine => (9Z,12Z,15Z)-Octadecatrienoic acid. Phosphatidylcholine + H2O <=> 2-Acyl-sn-glycero-3-phosphocholine + (9Z,12Z,15Z)-Octadecatrienoic acid (R07860, EC 3.1.1.32). Catalysed by HRAS-like suppressor 3: 128425168, plaat1l, 128446460, 128450336, 128450339, 128450340, 128450995, 128451000, 128451001.
